A KEGG organism pathway
Organism: Methylomonas sp. LW13 (Prokaryotes > Bacteria > other Gammaproteobacteria > Methylomonas)
The steps and any description are KEGG's general ones. This genome's genes are matched to them by orthology.

Reactions
  L-Tyrosine <=> 3-(4-Hydroxyphenyl)pyruvate. L-Tyrosine + 2-Oxoglutarate <=> 3-(4-Hydroxyphenyl)pyruvate + L-Glutamate (R00734, EC 2.6.1.1, 2.6.1.9). Catalysed by aspartate aminotransferase: U737_11770; histidinol-phosphate aminotransferase: U737_02615, U737_14530.
  Tyramine => 4-Hydroxyphenylacetaldehyde. Tyramine + H2O + Oxygen <=> 4-Hydroxyphenylacetaldehyde + Ammonia + Hydrogen peroxide (R02382, EC 1.4.3.4). Catalysed by monoamine oxidase: U737_06805, U737_10445.
  3-(4-Hydroxyphenyl)pyruvate <=> 2-Hydroxy-3-(4-hydroxyphenyl)propenoate (R03342, EC 5.3.2.1). Catalysed by phenylpyruvate tautomerase: U737_22220.
  Dopamine => 3,4-Dihydroxyphenylacetaldehyde. Dopamine + H2O + Oxygen <=> 3,4-Dihydroxyphenylacetaldehyde + Ammonia + Hydrogen peroxide (R04300, EC 1.4.3.4). Catalysed by monoamine oxidase: U737_06805, U737_10445.
  3-Methoxytyramine => 3-Methoxy-4-hydroxyphenylacetaldehyde. 3-Methoxytyramine + H2O + Oxygen <=> 3-Methoxy-4-hydroxyphenylacetaldehyde + Hydrogen peroxide + Ammonia (R04890, EC 1.4.3.4). Catalysed by monoamine oxidase: U737_06805, U737_10445.
  L-Noradrenaline => 3,4-Dihydroxymandelaldehyde. L-Noradrenaline + H2O + Oxygen <=> 3,4-Dihydroxymandelaldehyde + Ammonia + Hydrogen peroxide (R02532, EC 1.4.3.4). Catalysed by monoamine oxidase: U737_06805, U737_10445.
  L-Normetanephrine => 3-Methoxy-4-hydroxyphenylglycolaldehyde. L-Normetanephrine + H2O + Oxygen <=> 3-Methoxy-4-hydroxyphenylglycolaldehyde + Ammonia + Hydrogen peroxide (R04893, EC 1.4.3.4). Catalysed by monoamine oxidase: U737_06805, U737_10445.
  L-Adrenaline => 3,4-Dihydroxymandelaldehyde. L-Adrenaline + H2O + Oxygen <=> 3,4-Dihydroxymandelaldehyde + Methylamine + Hydrogen peroxide (R02919, EC 1.4.3.4). Catalysed by monoamine oxidase: U737_06805, U737_10445.
  L-Metanephrine => 3-Methoxy-4-hydroxyphenylglycolaldehyde. L-Metanephrine + H2O + Oxygen <=> 3-Methoxy-4-hydroxyphenylglycolaldehyde + Hydrogen peroxide + Methylamine (R04894, EC 1.4.3.4). Catalysed by monoamine oxidase: U737_06805, U737_10445.

Name of this pathway: Tyrosine metabolism - Methylomonas sp. LW13
KEGG pathway metl00350
Class: Metabolism > Amino acid metabolism
